Pathway: Pentose and glucuronate interconversions - Dysgonomonas sp. HDW5A
KEGG pathway dys00040
Organism: Dysgonomonas sp. HDW5A (Prokaryotes > Bacteria > Bacteroidota > Dysgonomonas)
Projected from a reference pathway through KEGG orthologs, so not all of it need apply to this organism.
Class: Metabolism > Carbohydrate metabolism

[Galacturonate degradation, bacteria, galacturonate => pyruvate + glyceraldehyde-3P (module M00631, complete in this genome)]
(1) D-Galacturonate <=> D-Tagaturonate (R01983, EC 5.3.1.12). Catalysed by glucuronate isomerase: uxaC (G7050_02320).
(2) D-Tagaturonate => D-Altronate. D-Altronate + NAD+ <=> D-Tagaturonate + NADH + H+ (R02555, EC 1.1.1.58). Catalysed by tagaturonate reductase: G7050_02345.
(3) D-Altronate => 2-Dehydro-3-deoxy-D-gluconate. D-Altronate <=> 2-Dehydro-3-deoxy-D-gluconate + H2O (R01540, EC 4.2.1.7). Catalysed by altronate hydrolase: G7050_02355.
(4) 2-Dehydro-3-deoxy-D-gluconate <=> 2-Dehydro-3-deoxy-6-phospho-D-gluconate. ATP + 2-Dehydro-3-deoxy-D-gluconate <=> ADP + 2-Dehydro-3-deoxy-6-phospho-D-gluconate (R01541, EC 2.7.1.45). Catalysed by 2-dehydro-3-deoxygluconokinase: G7050_02325, G7050_14805.
(5) 2-Dehydro-3-deoxy-6-phospho-D-gluconate <=> Pyruvate + D-Glyceraldehyde 3-phosphate. 2-Dehydro-3-deoxy-6-phospho-D-gluconate <=> D-Glyceraldehyde 3-phosphate + Pyruvate (R05605, EC 4.1.2.14). Catalysed by 2-dehydro-3-deoxyphosphogluconate aldolase / (4S)-4-hydroxy-2-oxoglutarate aldolase: G7050_02335, G7050_14810.

[Further reactions]
* UDP-glucose <=> UDP-glucuronate. UDP-glucose + H2O + 2 NAD+ <=> UDP-glucuronate + 2 NADH + 2 H+ (R00286, EC 1.1.1.22). Catalysed by UDPglucose 6-dehydrogenase: G7050_07035, G7050_10735.
* D-Xylulose <=> D-Xylulose 5-phosphate. ATP + D-Xylulose <=> ADP + D-Xylulose 5-phosphate (R01639, EC 2.7.1.17). Catalysed by xylulokinase: G7050_09070.
* Pectin => Pectate. Pectin + n H2O <=> n Methanol + Pectate (R02362, EC 3.1.1.11). Catalysed by pectinesterase: G7050_02265.
* D-Glucuronate <=> D-Fructuronate (R01482, EC 5.3.1.12). Catalysed by glucuronate isomerase: uxaC.
* D-Mannonate <=> 2-Dehydro-3-deoxy-D-gluconate. D-Mannonate <=> 2-Dehydro-3-deoxy-D-gluconate + H2O (R05606, EC 4.2.1.8). Catalysed by mannonate dehydratase: uxuA (G7050_13885), uxuA (G7050_14800).
* L-Xylulose <=> L-Xylulose 1-phosphate. ATP + L-Xylulose <=> ADP + L-Xylulose 1-phosphate (R01902, EC 2.7.1.5). Catalysed by rhamnulokinase: G7050_00625, G7050_15045.
* L-Xylulose 1-phosphate <=> Glycerone phosphate + Glycolaldehyde (R01785, EC 4.1.2.19). Catalysed by rhamnulose-1-phosphate aldolase: rhaD (G7050_00605).
* D-Xylose <=> D-Xylulose (R01432, EC 5.3.1.5). Catalysed by xylose isomerase: xylA (G7050_09075).
* 5-Dehydro-4-deoxy-D-glucuronate <=> (4S)-4,6-Dihydroxy-2,5-dioxohexanoate (R04383, EC 5.3.1.17). Catalysed by 4-deoxy-L-threo-5-hexosulose-uronate ketol-isomerase: kduI (G7050_11620).
* 4-Deoxy-L-threo-hex-4-enopyranuronate <=> 5-Dehydro-4-deoxy-D-glucuronate (R13196, EC 4.2.99.25). Catalysed by unsaturated pyranuronate lyase: G7050_15710.
* D-Ribulose 5-phosphate <=> D-Xylulose 5-phosphate (R01529, EC 5.1.3.1). Catalysed by ribulose-phosphate 3-epimerase: G7050_04925.
* D-Arabinose <=> D-Ribulose (R01577, EC 5.3.1.3). Catalysed by L-fucose/D-arabinose isomerase: G7050_15055.
* D-Ribulose <=> D-Ribulose 5-phosphate. ATP + D-Ribulose <=> ADP + D-Ribulose 5-phosphate (R01526, EC 2.7.1.16). Catalysed by L-ribulokinase: G7050_06100.
* L-Arabinose <=> L-Ribulose (R01761, EC 5.3.1.4). Catalysed by L-arabinose isomerase: araA (G7050_06105).
* L-Ribulose <=> L-Ribulose 5-phosphate. ATP + L-Ribulose <=> ADP + L-Ribulose 5-phosphate (R02439, EC 2.7.1.16). Catalysed by L-ribulokinase: G7050_06100.
* L-Ribulose 5-phosphate <=> D-Xylulose 5-phosphate (R05850, EC 5.1.3.4). Catalysed by L-ribulose-5-phosphate 4-epimerase: araD (G7050_06110).
* D-Ribitol 5-phosphate <=> CDP-ribitol. CTP + D-Ribitol 5-phosphate <=> Diphosphate + CDP-ribitol (R02921, EC 2.7.7.40). Catalysed by D-ribitol-5-phosphate cytidylyltransferase: G7050_07250.

[Modules complete in this genome]
* Galacturonate degradation, bacteria, galacturonate => pyruvate + glyceraldehyde-3P (M00631)
